Cell cycle organisation > germline development > male germ cell division
Lotus japonicus, MapMan bin assignment (PLAZA 5.0)

Identifier: 13.7.1
Parent bin: Cell cycle organisation > germline development
Child terms with annotated genes: Cell cycle organisation > germline development > male germ cell division > transcription factor (DUO1) (2); Cell cycle organisation > germline development > male germ cell division > regulatory factor (DAZ) (2); Cell cycle organisation > germline development > male germ cell division > regulatory factor (DUO3) (2); Cell cycle organisation > germline development > male germ cell division > E3 ubiquitin protein ligase (APD) (3)

Cell cycle organisation > germline development > male germ cell division > transcription factor (DUO1) (2):
Lj3g0008153, Lj3g0015978

Cell cycle organisation > germline development > male germ cell division > regulatory factor (DAZ) (2):
Lj1g0000805 LjContig00222g0006901

Cell cycle organisation > germline development > male germ cell division > regulatory factor (DUO3) (2):
- Lj1g0005233
- Lj6g0006472

Cell cycle organisation > germline development > male germ cell division > E3 ubiquitin protein ligase (APD) (3):
- Lj6g0010194
- Lj5g0009546
- Lj1g0003596
